Citric acid cycle in Barnesiella intestinihominis ERR1203957
Subsystem of AGORA2 Barnesiella intestinihominis ERR1203957, a genome-scale metabolic model of Barnesiella intestinihominis ERR1203957, version 2.01. It holds 11 reactions and 12 genes.

1. ATP-Citrate Lyase (ACITL), EC 2.3.3.8, 4.1.3.6
   ATP + Citrate + CoA => Acetyl-CoA + ADP + Oxaloacetate + phosphate  (cytosol)

2. Malate Dehydrogenase (MDH), EC 1.1.1.299, 1.1.1.37
   L-malate + NAD+ <=> H+ + NADH + Oxaloacetate  (cytosol)
   Genes: ERR1203957.contigs.RAST.CDS.1628 or ERR1203957.contigs.RAST.CDS.342

3. phosphoenolpyruvate carboxykinase (PPCKr), EC 4.1.1.49
   ATP + Oxaloacetate <=> ADP + CO2 + Phosphoenolpyruvate  (cytosol)
   Genes: ERR1203957.contigs.RAST.CDS.1462

4. 2-oxoglutarate synthase (rev) (OOR2r), EC 1.2.7.3
   CO2 + Reduced ferredoxin + Succinyl-CoA <=> 2-Oxoglutarate + CoA + Oxidized ferredoxin + H+  (cytosol)
   Genes: (ERR1203957.contigs.RAST.CDS.759 or ERR1203957.contigs.RAST.CDS.874) or ERR1203957.contigs.RAST.CDS.876 or (ERR1203957.contigs.RAST.CDS.875 or ERR1203957.contigs.RAST.CDS.758) or ERR1203957.contigs.RAST.CDS.873

5. succinate dehyrdogenase (SUCD4), EC 1.3.99.1
   FADH2 + Ubiquinone-8 <=> FAD + Ubiquinol-8  (cytosol)
   Genes: ERR1203957.contigs.RAST.CDS.1374 and ERR1203957.contigs.RAST.CDS.1375

6. fumarate reductase (FRD2), EC 1.3.99.1
   Fumarate + Menaquinol 8 => Menaquinone 8 + Succinate  (cytosol)
   Genes: ERR1203957.contigs.RAST.CDS.1374 or (ERR1203957.contigs.RAST.CDS.1374 and ERR1203957.contigs.RAST.CDS.1375)

7. succinate dehydrogenase (SUCD1), EC 1.3.5.2
   FAD + Succinate <=> FADH2 + Fumarate  (cytosol)
   Genes: unknown gene and ERR1203957.contigs.RAST.CDS.1374 and ERR1203957.contigs.RAST.CDS.1375

8. fumarate reductase (FRD3), EC 1.3.99.1
   2-Demethylmenaquinol 8 + Fumarate => 2-Demethylmenaquinone 8 + Succinate  (cytosol)
   Genes: ERR1203957.contigs.RAST.CDS.1374 or (ERR1203957.contigs.RAST.CDS.1375 and ERR1203957.contigs.RAST.CDS.1374)

9. succinate dehydrogenase (irreversible) (SUCDi), EC 1.3.5.2
   Ubiquinone-8 + Succinate => Fumarate + Ubiquinol-8  (cytosol)
   Genes: ERR1203957.contigs.RAST.CDS.1374 or (ERR1203957.contigs.RAST.CDS.1374 and ERR1203957.contigs.RAST.CDS.1375)

10. fumarate reductase (FRD7), EC 1.3.99.1
   Fumarate + Ubiquinol-8 => Ubiquinone-8 + Succinate  (cytosol)

11. Fumarase (FUM), EC 4.2.1.2
   Fumarate + H2O <=> L-malate  (cytosol)
   Genes: ERR1203957.contigs.RAST.CDS.382

Genes: ERR1203957.contigs.RAST.CDS.1374, ERR1203957.contigs.RAST.CDS.1375, ERR1203957.contigs.RAST.CDS.382, ERR1203957.contigs.RAST.CDS.1628, ERR1203957.contigs.RAST.CDS.342, ERR1203957.contigs.RAST.CDS.759, ERR1203957.contigs.RAST.CDS.874, ERR1203957.contigs.RAST.CDS.876, ERR1203957.contigs.RAST.CDS.875, ERR1203957.contigs.RAST.CDS.758, ERR1203957.contigs.RAST.CDS.873, ERR1203957.contigs.RAST.CDS.1462